# Carbon fixation in photosynthetic organisms - Curtobacterium sp. BH-2-1-1
KEGG pathway cub00710
Organism: Curtobacterium sp. BH-2-1-1 (Prokaryotes > Bacteria > Actinomycetota > Curtobacterium)
The steps and any description are KEGG's general ones. This genome's genes are matched to them by orthology.
Class: Metabolism > Energy metabolism

## Reductive pentose phosphate cycle (Calvin cycle) (module M00165, partly present)
1) CO2 + D-Ribulose 1,5-bisphosphate => 3-Phospho-D-glycerate. Reaction R00024. No gene is listed for this step.
2) 3-Phospho-D-glycerate => 3-Phospho-D-glyceroyl phosphate. ATP + 3-Phospho-D-glycerate <=> ADP + 3-Phospho-D-glyceroyl phosphate (R01512, EC 2.7.2.3). Catalysed by phosphoglycerate kinase: BJK06_00060.
3) 3-Phospho-D-glyceroyl phosphate => D-Glyceraldehyde 3-phosphate. D-Glyceraldehyde 3-phosphate + Orthophosphate + NAD+ <=> 3-Phospho-D-glyceroyl phosphate + NADH + H+ (R01061, EC 1.2.1.12). Catalysed by glyceraldehyde 3-phosphate dehydrogenase (phosphorylating): BJK06_00065, BJK06_03080.
4) D-Glyceraldehyde 3-phosphate <=> Glycerone phosphate (R01015, EC 5.3.1.1). Catalysed by triosephosphate isomerase (TIM): BJK06_00055, BJK06_01755.
5) D-Glyceraldehyde 3-phosphate + Glycerone phosphate => D-Fructose 1,6-bisphosphate. D-Fructose 1,6-bisphosphate <=> Glycerone phosphate + D-Glyceraldehyde 3-phosphate (R01068, EC 4.1.2.13). Catalysed by fructose-bisphosphate aldolase, class II: BJK06_03685, BJK06_08805.
6) D-Fructose 1,6-bisphosphate => D-Fructose 6-phosphate. D-Fructose 1,6-bisphosphate + H2O <=> D-Fructose 6-phosphate + Orthophosphate (R00762, EC 3.1.3.11). Catalysed by fructose-1,6-bisphosphatase II: BJK06_03680.
7) D-Fructose 6-phosphate + D-Glyceraldehyde 3-phosphate <=> D-Erythrose 4-phosphate + D-Xylulose 5-phosphate (R01067, EC 2.2.1.1). Catalysed by transketolase: BJK06_00015.
8) D-Erythrose 4-phosphate + Glycerone phosphate => Sedoheptulose 1,7-bisphosphate. Sedoheptulose 1,7-bisphosphate <=> Glycerone phosphate + D-Erythrose 4-phosphate (R01829, EC 4.1.2.13). Catalysed by fructose-bisphosphate aldolase, class II: BJK06_03685, BJK06_08805.
9) From the product of step 7: D-Erythrose 4-phosphate + D-Fructose 6-phosphate => Sedoheptulose 7-phosphate + D-Glyceraldehyde 3-phosphate. Sedoheptulose 7-phosphate + D-Glyceraldehyde 3-phosphate <=> D-Erythrose 4-phosphate + D-Fructose 6-phosphate (R08575, EC 2.2.1.2). Catalysed by transaldolase: BJK06_00020, BJK06_03630.
10) From the product of step 8: Sedoheptulose 1,7-bisphosphate => Sedoheptulose 7-phosphate. Reaction R01845. No gene is listed for this step.
11) Sedoheptulose 7-phosphate + D-Glyceraldehyde 3-phosphate <=> D-Ribose 5-phosphate + D-Xylulose 5-phosphate (R01641, EC 2.2.1.1). Catalysed by transketolase: BJK06_00015.
12) D-Ribose 5-phosphate <=> D-Ribulose 5-phosphate (R01056, EC 5.3.1.6). Catalysed by ribose 5-phosphate isomerase B: BJK06_01760, BJK06_02690, BJK06_12995.
13) From the product of step 11: D-Xylulose 5-phosphate => D-Ribulose 5-phosphate. D-Ribulose 5-phosphate <=> D-Xylulose 5-phosphate (R01529, EC 5.1.3.1). Catalysed by ribulose-phosphate 3-epimerase: BJK06_00280.
14) D-Ribulose 5-phosphate => D-Ribulose 1,5-bisphosphate. Reaction R01523. No gene is listed for this step.

## Further reactions
  Phosphoenolpyruvate => Oxaloacetate. Orthophosphate + Oxaloacetate <=> H2O + Phosphoenolpyruvate + CO2 (R00345, EC 4.1.1.31). Catalysed by phosphoenolpyruvate carboxylase: BJK06_16365.
